Organism: Zostera marina
Source: MapMan bin assignment (PLAZA 5.0)

Hydrolase acting on ester bond (16):
Zosma01g02670, Zosma01g15960, Zosma01g31910, Zosma01g38800, Zosma01g39840, Zosma02g01300, Zosma03g03200, Zosma03g26100, Zosma03g31220, Zosma03g31230, Zosma03g36340, Zosma05g02480, Zosma05g07240, Zosma06g17870, Zosma06g17890, Zosma50g00030

Glycosylase (134):
Zosma01g25270 Zosma04g10510 Zosma232g00060 Zosma05g34190 Zosma04g10630 Zosma03g07780 Zosma02g03370 Zosma02g14350 Zosma04g10520 Zosma02g09830 Zosma01g09380 Zosma06g23040 Zosma07g03690 Zosma04g10610 Zosma04g22520 Zosma47g00090 Zosma01g29310 Zosma807g00040 Zosma02g02130 Zosma03g28350 Zosma04g03920 Zosma02g14600 Zosma03g34610 Zosma04g10620 Zosma01g15400
Zosma03g07990 Zosma01g37050 Zosma02g01290 Zosma04g25680 Zosma01g00480 Zosma06g29420 Zosma04g17210 Zosma03g32440 Zosma06g30370 Zosma01g35060 Zosma01g30770 Zosma01g39670 Zosma03g14510 Zosma03g02590 Zosma04g08120 Zosma02g14590 Zosma07g04700 Zosma01g04200 Zosma04g22770 Zosma03g11920 Zosma02g24440 Zosma02g02150 Zosma03g06640 Zosma07g02390 Zosma02g02140
Zosma01g01100 Zosma01g27200 Zosma03g25430 Zosma05g05820 Zosma02g03360 Zosma04g04370 Zosma01g39680 Zosma89g00040 Zosma01g07490 Zosma03g02260 Zosma232g00030 Zosma232g00070 Zosma06g27010 Zosma03g04770 Zosma01g30130 Zosma06g19850 Zosma05g06320 Zosma04g07050 Zosma297g00010 Zosma02g02480 Zosma05g31260 Zosma03g01590 Zosma05g28630 Zosma06g28010 Zosma16g00030
Zosma02g12370 Zosma02g16560 Zosma02g14500 Zosma02g12580 Zosma04g01580 Zosma02g02120 Zosma03g16900 Zosma02g14580 Zosma232g00040 Zosma02g02040 Zosma01g25650 Zosma04g24120 Zosma02g22130 Zosma01g01350 Zosma05g04700 Zosma04g10670 Zosma47g00140 Zosma03g11930 Zosma958g00020 Zosma03g08010 Zosma06g28330 Zosma03g34920 Zosma02g09740 Zosma02g14130 Zosma03g07980
Zosma01g23590 Zosma01g12750 Zosma04g01150 Zosma04g08140 Zosma02g20230 Zosma05g31410 Zosma06g26090 Zosma06g17440 Zosma19g00370 Zosma03g07970 Zosma02g13190 Zosma04g22470 Zosma04g05390 Zosma01g03160 Zosma132g00030 Zosma04g21770 Zosma02g14520 Zosma05g01880 Zosma02g05900 Zosma05g18640 Zosma05g28690 Zosma02g02490 Zosma03g13090 Zosma06g30380 Zosma02g09730
Zosma01g19960 Zosma02g14510 Zosma04g10640 Zosma02g20790 Zosma18g00140 Zosma02g09860 Zosma02g14340 Zosma02g09800 Zosma232g00020

Hydrolase acting on peptide bond (32):
Zosma06g19780 Zosma02g13780 Zosma02g16120 Zosma02g16100 Zosma05g24950 Zosma426g00030 Zosma02g18910 Zosma05g30650 Zosma426g00020 Zosma02g13770 Zosma03g05510 Zosma01g35320 Zosma47g00050 Zosma382g00010 Zosma02g16060 Zosma04g06120 Zosma02g16090 Zosma02g16110 Zosma03g02510 Zosma1564g00010 Zosma02g13560 Zosma47g00030 Zosma02g16080 Zosma02g13720 Zosma1383g00070
Zosma02g13700 Zosma47g00010 Zosma02g13730 Zosma06g24070 Zosma01g24280 Zosma06g14590 Zosma47g00070

Hydrolase acting on carbon-nitrogen bond, other than peptide bond (4):
Zosma04g24440, Zosma03g14600, Zosma03g18600, Zosma07g02390

Hydrolase acting on acid anhydride (18):
Zosma01g20910 Zosma01g24570 Zosma01g34910 Zosma02g05350 Zosma02g18590 Zosma02g19020 Zosma02g23430 Zosma04g01140 Zosma04g01230 Zosma04g20160 Zosma04g25560 Zosma05g02000 Zosma05g07590 Zosma05g20140 Zosma05g32560 Zosma06g03220 Zosma06g10510 Zosma06g24410

MapMan bin: Enzyme classification > EC_3 hydrolases
Identifier: 50.3
Parent bin: Enzyme classification
Child terms with annotated genes: Enzyme classification > EC_3 hydrolases > EC_3.1 hydrolase acting on ester bond (16); Enzyme classification > EC_3 hydrolases > EC_3.2 glycosylase (134); Enzyme classification > EC_3 hydrolases > EC_3.4 hydrolase acting on peptide bond (peptidase) (32); Enzyme classification > EC_3 hydrolases > EC_3.5 hydrolase acting on carbon-nitrogen bond, other than peptide bond (4); Enzyme classification > EC_3 hydrolases > EC_3.6 hydrolase acting on acid anhydride (18)
